Organism: Rhodoplanes elegans. Proteins placed by automatic annotation (unreviewed entries).

Sub-pathway: phenylpyruvate from prephenate
Step 1 of 1: prephenate dehydratase (EC 4.2.1.51). Genes: CH338_21690 (A0A327K5K3)
  prephenate + H(+) = 3-phenylpyruvate + CO2 + H2O [RHEA:21648]

Pathway: L-phenylalanine biosynthesis (amino-acid biosynthesis) in Rhodoplanes elegans.
